Terpenoid backbone biosynthesis - Cellulosimicrobium protaetiae
KEGG pathway cprt00900
Organism: Cellulosimicrobium protaetiae (Prokaryotes > Bacteria > Actinomycetota > Cellulosimicrobium)
Genes are placed on KEGG's reference pathway by orthology. The organism may not use every step.
Class: Metabolism > Metabolism of terpenoids and polyketides

C5 isoprenoid biosynthesis, non-mevalonate pathway (module M00096, complete in this genome)
1) D-Glyceraldehyde 3-phosphate + Pyruvate <=> 1-Deoxy-D-xylulose 5-phosphate. Pyruvate + D-Glyceraldehyde 3-phosphate <=> 1-Deoxy-D-xylulose 5-phosphate + CO2 (R05636, EC 2.2.1.7). Catalysed by 1-deoxy-D-xylulose-5-phosphate synthase: FIC82_012770.
2) 1-Deoxy-D-xylulose 5-phosphate => 2-C-Methyl-D-erythritol 4-phosphate. 2-C-Methyl-D-erythritol 4-phosphate + NADP+ <=> 1-Deoxy-D-xylulose 5-phosphate + NADPH + H+ (R05688, EC 1.1.1.267). Catalysed by 1-deoxy-D-xylulose-5-phosphate reductoisomerase: FIC82_013835.
3) 2-C-Methyl-D-erythritol 4-phosphate => 4-(Cytidine 5'-diphospho)-2-C-methyl-D-erythritol. 2-C-Methyl-D-erythritol 4-phosphate + CTP <=> 4-(Cytidine 5'-diphospho)-2-C-methyl-D-erythritol + Diphosphate (R05633, EC 2.7.7.60). Catalysed by 2-C-methyl-D-erythritol 4-phosphate cytidylyltransferase: FIC82_006005.
4) 4-(Cytidine 5'-diphospho)-2-C-methyl-D-erythritol => 2-Phospho-4-(cytidine 5'-diphospho)-2-C-methyl-D-erythritol. 4-(Cytidine 5'-diphospho)-2-C-methyl-D-erythritol + ATP <=> 2-Phospho-4-(cytidine 5'-diphospho)-2-C-methyl-D-erythritol + ADP (R05634, EC 2.7.1.148). Catalysed by 4-diphosphocytidyl-2-C-methyl-D-erythritol kinase: FIC82_006770.
5) 2-Phospho-4-(cytidine 5'-diphospho)-2-C-methyl-D-erythritol => 2-C-Methyl-D-erythritol 2,4-cyclodiphosphate. 2-Phospho-4-(cytidine 5'-diphospho)-2-C-methyl-D-erythritol <=> 2-C-Methyl-D-erythritol 2,4-cyclodiphosphate + CMP (R05637, EC 4.6.1.12). Catalysed by 2-C-methyl-D-erythritol 2,4-cyclodiphosphate synthase: FIC82_006010.
6) 2-C-Methyl-D-erythritol 2,4-cyclodiphosphate => 1-Hydroxy-2-methyl-2-butenyl 4-diphosphate. 2-C-Methyl-D-erythritol 2,4-cyclodiphosphate + 2 Reduced ferredoxin <=> 1-Hydroxy-2-methyl-2-butenyl 4-diphosphate + H2O + 2 Oxidized ferredoxin (R08689, EC 1.17.7.1). Catalysed by (E)-4-hydroxy-3-methylbut-2-enyl-diphosphate synthase: ispG (FIC82_013825). Alternatively: 1-Hydroxy-2-methyl-2-butenyl 4-diphosphate + H2O + Oxidized flavodoxin <=> 2-C-Methyl-D-erythritol 2,4-cyclodiphosphate + Reduced flavodoxin (R10859, EC 1.17.7.3). Catalysed by (E)-4-hydroxy-3-methylbut-2-enyl-diphosphate synthase: ispG.
7) 1-Hydroxy-2-methyl-2-butenyl 4-diphosphate => Isopentenyl diphosphate. 1-Hydroxy-2-methyl-2-butenyl 4-diphosphate + 2 Reduced ferredoxin + 2 H+ <=> Isopentenyl diphosphate + 2 Oxidized ferredoxin + H2O (R05884, EC 1.17.7.4). Catalysed by 4-hydroxy-3-methylbut-2-en-1-yl diphosphate reductase: FIC82_015275.
8) Isopentenyl diphosphate <=> Dimethylallyl diphosphate (R01123, EC 5.3.3.2). Catalysed by isopentenyl-diphosphate Delta-isomerase: idi (FIC82_001900).

C10-C20 isoprenoid biosynthesis, bacteria (module M00364, complete in this genome)
1) Dimethylallyl diphosphate + Isopentenyl diphosphate => Geranyl diphosphate. Dimethylallyl diphosphate + Isopentenyl diphosphate <=> Diphosphate + Geranyl diphosphate (R01658, EC 2.5.1.1). Catalysed by geranylgeranyl diphosphate synthase, type I: FIC82_010530.
2) Geranyl diphosphate + Isopentenyl diphosphate => trans,trans-Farnesyl diphosphate. Geranyl diphosphate + Isopentenyl diphosphate <=> Diphosphate + trans,trans-Farnesyl diphosphate (R02003, EC 2.5.1.10). Catalysed by geranylgeranyl diphosphate synthase, type I: FIC82_010530.
3) trans,trans-Farnesyl diphosphate + Isopentenyl diphosphate => Geranylgeranyl diphosphate. trans,trans-Farnesyl diphosphate + Isopentenyl diphosphate <=> Diphosphate + Geranylgeranyl diphosphate (R02061, EC 2.5.1.29). Catalysed by geranylgeranyl diphosphate synthase, type I: FIC82_010530.

Further reactions
- Acetyl-CoA <=> Acetoacetyl-CoA. 2 Acetyl-CoA <=> CoA + Acetoacetyl-CoA (R00238, EC 2.3.1.9). Catalysed by acetyl-CoA C-acetyltransferase: FIC82_014450, FIC82_015430, FIC82_018875, FIC82_004985.
- Geranyl diphosphate + Isopentenyl diphosphate => 2-cis,6-trans-Farnesyl diphosphate. Geranyl diphosphate + Isopentenyl diphosphate <=> 2-cis,6-trans-Farnesyl diphosphate + Diphosphate (R08528, EC 2.5.1.68). Catalysed by short-chain Z-isoprenyl diphosphate synthase: FIC82_007375.
- 1-Hydroxy-2-methyl-2-butenyl 4-diphosphate => Dimethylallyl diphosphate. Dimethylallyl diphosphate + 2 Oxidized ferredoxin + H2O <=> 1-Hydroxy-2-methyl-2-butenyl 4-diphosphate + 2 Reduced ferredoxin + 2 H+ (R08210, EC 1.17.7.4). Catalysed by 4-hydroxy-3-methylbut-2-en-1-yl diphosphate reductase: FIC82_015275.
- trans,trans-Farnesyl diphosphate => di-trans,poly-cis-Undecaprenyl diphosphate. trans,trans-Farnesyl diphosphate + 8 Isopentenyl diphosphate <=> di-trans,poly-cis-Undecaprenyl diphosphate + 8 Diphosphate (R06447, EC 2.5.1.31). Catalysed by undecaprenyl diphosphate synthase: FIC82_009795.

Modules complete in this genome
- C10-C20 isoprenoid biosynthesis, bacteria (M00364)
- C10-C20 isoprenoid biosynthesis, archaea (M00365)
- C5 isoprenoid biosynthesis, non-mevalonate pathway (M00096)
